# One carbon pool by folate - Corynebacterium mustelae
KEGG pathway cmv00670
Organism: Corynebacterium mustelae (Prokaryotes > Bacteria > Actinomycetota > Corynebacterium)
Derived from the reference map by orthology, which does not show that the pathway is active here.
Class: Metabolism > Metabolism of cofactors and vitamins

C1-unit interconversion, prokaryotes (module M00140, complete in this genome):
1. Tetrahydrofolate <=> 5,10-Methylenetetrahydrofolate. 5,10-Methylenetetrahydrofolate + Glycine + H2O <=> Tetrahydrofolate + L-Serine (R00945, EC 2.1.2.1). Catalysed by glycine hydroxymethyltransferase: glyA (CMUST_05560).
2. 5,10-Methylenetetrahydrofolate <=> 5,10-Methenyltetrahydrofolate. 5,10-Methylenetetrahydrofolate + NADP+ <=> 5,10-Methenyltetrahydrofolate + NADPH (R01220, EC 1.5.1.5). Catalysed by methylenetetrahydrofolate dehydrogenase (NADP+) / methenyltetrahydrofolate cyclohydrolase: folD (CMUST_03015).
3. 5,10-Methenyltetrahydrofolate <=> 10-Formyltetrahydrofolate. 5,10-Methenyltetrahydrofolate + H2O <=> 10-Formyltetrahydrofolate + H+ (R01655, EC 3.5.4.9). Catalysed by methylenetetrahydrofolate dehydrogenase (NADP+) / methenyltetrahydrofolate cyclohydrolase: folD.
4. 10-Formyltetrahydrofolate <=> Tetrahydrofolate. Tetrahydrofolate + Formate + ATP <=> ADP + Orthophosphate + 10-Formyltetrahydrofolate (R00943, EC 6.3.4.3). Catalysed by formate--tetrahydrofolate ligase: fhs (CMUST_08050).

Further reactions:
* 5-Methyltetrahydrofolate <=> Tetrahydrofolate. 5-Methyltetrahydrofolate + L-Homocysteine <=> Tetrahydrofolate + L-Methionine (R00946, EC 2.1.1.13). Catalysed by 5-methyltetrahydrofolate--homocysteine methyltransferase: metH (CMUST_08085).
* Tetrahydrofolate <=> 5,10-Methylenetetrahydrofolate. [Protein]-S8-aminomethyldihydrolipoyllysine + Tetrahydrofolate <=> Dihydrolipoylprotein + 5,10-Methylenetetrahydrofolate + Ammonia (R04125, EC 2.1.2.10). Catalysed by glycine cleavage system T protein (aminomethyltransferase): gcvT (CMUST_11085).
* 5,10-Methylenetetrahydrofolate <=> Dihydrofolate. dUMP + 5,10-Methylenetetrahydrofolate <=> Dihydrofolate + dTMP (R02101, EC 2.1.1.45). Catalysed by thymidylate synthase: thyA (CMUST_04830).
* Dihydrofolate <=> Tetrahydrofolate. Tetrahydrofolate + NAD+ <=> Dihydrofolate + NADH + H+ (R00936, EC 1.5.1.3). Catalysed by dihydrofolate reductase: CMUST_04825.
* Dihydrofolate <=> Tetrahydrofolate. Tetrahydrofolate + NADP+ <=> Dihydrofolate + NADPH + H+ (R00939, EC 1.5.1.3). Catalysed by dihydrofolate reductase: CMUST_04825.
* 5,10-Methylenetetrahydrofolate <=> Tetrahydrofolate. 5,10-Methylenetetrahydrofolate + dUMP + NADPH + H+ <=> Tetrahydrofolate + dTMP + NADP+ (R06613, EC 2.1.1.148). Catalysed by thymidylate synthase (FAD): thyX (CMUST_09235).
* 5,10-Methylenetetrahydrofolate => 5-Methyltetrahydrofolate. 5-Methyltetrahydrofolate + NAD+ <=> 5,10-Methylenetetrahydrofolate + NADH + H+ (R07168, EC 1.5.1.54). Catalysed by methylenetetrahydrofolate reductase (NADH): CMUST_10920.
* 5,10-Methenyltetrahydrofolate => Folinic acid. Folinic acid <=> 5,10-Methenyltetrahydrofolate + H2O (R02300, EC 2.1.2.10). Catalysed by glycine cleavage system T protein (aminomethyltransferase): gcvT.
* Folinic acid => 5,10-Methenyltetrahydrofolate. ATP + Folinic acid + H+ <=> ADP + Orthophosphate + 5,10-Methenyltetrahydrofolate (R02301, EC 6.3.3.2). Catalysed by 5-formyltetrahydrofolate cyclo-ligase: CMUST_05020.
* 5,10-Methenyltetrahydrofolate => Tetrahydrofolate. 5'-Phosphoribosylglycinamide + 5,10-Methenyltetrahydrofolate + H2O <=> 5'-Phosphoribosyl-N-formylglycinamide + Tetrahydrofolate (R04326, EC 2.1.2.2). Catalysed by phosphoribosylglycinamide formyltransferase 1: CMUST_04900.
* 10-Formyltetrahydrofolate => Tetrahydrofolate. L-Methionyl-tRNA + 10-Formyltetrahydrofolate <=> Tetrahydrofolate + N-Formylmethionyl-tRNA (R03940, EC 2.1.2.9). Catalysed by methionyl-tRNA formyltransferase: fmt (CMUST_08480).
* 10-Formyltetrahydrofolate <=> Tetrahydrofolate. 10-Formyltetrahydrofolate + 5'-Phosphoribosylglycinamide <=> Tetrahydrofolate + 5'-Phosphoribosyl-N-formylglycinamide (R04325, EC 2.1.2.2). Catalysed by phosphoribosylglycinamide formyltransferase 1: CMUST_04900.
* 10-Formyltetrahydrofolate <=> Tetrahydrofolate. 10-Formyltetrahydrofolate + 1-(5'-Phosphoribosyl)-5-amino-4-imidazolecarboxamide <=> Tetrahydrofolate + 1-(5'-Phosphoribosyl)-5-formamido-4-imidazolecarboxamide (R04560, EC 2.1.2.3). Catalysed by phosphoribosylaminoimidazolecarboxamide formyltransferase / IMP cyclohydrolase: purH (CMUST_04905).
* Folate => Tetrahydrofolate. Tetrahydrofolate + 2 NAD+ <=> Folate + 2 NADH + 2 H+ (R00937, EC 1.5.1.3). Catalysed by dihydrofolate reductase: CMUST_04825.
* Folate => Tetrahydrofolate. Tetrahydrofolate + 2 NADP+ <=> Folate + 2 NADPH + 2 H+ (R00940, EC 1.5.1.3). Catalysed by dihydrofolate reductase: CMUST_04825.
* Folate <=> Dihydrofolate. Dihydrofolate + NAD+ <=> Folate + NADH + H+ (R02235, EC 1.5.1.3). Catalysed by dihydrofolate reductase: CMUST_04825.
* Folate <=> Dihydrofolate. Dihydrofolate + NADP+ <=> Folate + NADPH + H+ (R02236, EC 1.5.1.3). Catalysed by dihydrofolate reductase: CMUST_04825.

Modules complete in this genome:
* Tetrahydrofolate biosynthesis, GTP => THF (M00126)
* C1-unit interconversion, prokaryotes (M00140)
* Glycine cleavage system (M00621)
